D-ribose degradation in Companilactobacillus paralimentarius DSM 13238 = JCM 10415

Class: Carbohydrate metabolism. Proteins placed by automatic annotation (unreviewed entries).

Sub-pathway: D-ribose 5-phosphate from beta-D-ribopyranose
Step 1 of 2: D-ribose pyranase (EC 5.4.99.62). Genes: rbsD (FD33_GL001056, A0A0R1PI48)
  beta-D-ribopyranose = beta-D-ribofuranose [RHEA:25432]
Step 2 of 2: ribokinase (EC 2.7.1.15). Genes: rbsK (FD33_GL001052, A0A0R1PIY6), rbsK (FD33_GL000015, A0A0R1PQK7)
  D-ribose + ATP = D-ribose 5-phosphate + ADP + H(+) [RHEA:13697]
